Thiamine diphosphate biosynthesis in Cellulomonas cellasea

Class: Cofactor biosynthesis. Proteins placed by automatic annotation (unreviewed entries).

Sub-pathway: 4-amino-2-methyl-5-diphosphomethylpyrimidine from 5-amino-1-(5-phospho-D-ribosyl)imidazole
Step 2 of 3: hydroxymethylpyrimidine kinase (EC 2.7.1.49); phosphooxymethylpyrimidine kinase (EC 2.7.4.7). Genes: CCE01nite_21590 (A0A4Y3KZ83)
  4-amino-5-hydroxymethyl-2-methylpyrimidine + ATP = 4-amino-2-methyl-5-(phosphooxymethyl)pyrimidine + ADP + H(+) [RHEA:23096]
  4-amino-2-methyl-5-(phosphooxymethyl)pyrimidine + ATP = 4-amino-2-methyl-5-(diphosphooxymethyl)pyrimidine + ADP [RHEA:19893]

Sub-pathway: 4-methyl-5-(2-phosphoethyl)-thiazole from 5-(2-hydroxyethyl)-4-methylthiazole
Step 1 of 1: hydroxyethylthiazole kinase (EC 2.7.1.50). Genes: thiM (CCE01nite_21610, A0A4Y3KVQ8)
  5-(2-hydroxyethyl)-4-methylthiazole + ATP = 4-methyl-5-(2-phosphooxyethyl)-thiazole + ADP + H(+) [RHEA:24212]

Sub-pathway: thiamine phosphate from 4-amino-2-methyl-5-diphosphomethylpyrimidine and 4-methyl-5-(2-phosphoethyl)-thiazole
Step 1 of 1: thiamine phosphate synthase (EC 2.5.1.3). Genes: thiE_1 (CCE01nite_01650, A0A4Y3KRJ4)
  2-[(2R,5Z)-2-carboxy-4-methylthiazol-5(2H)-ylidene]ethyl phosphate + 4-amino-2-methyl-5-(diphosphooxymethyl)pyrimidine + 2 H(+) = thiamine phosphate + CO2 + diphosphate [RHEA:47844]
  4-methyl-5-(2-phosphooxyethyl)-thiazole + 4-amino-2-methyl-5-(diphosphooxymethyl)pyrimidine + H(+) = thiamine phosphate + diphosphate [RHEA:22328]
  2-(2-carboxy-4-methylthiazol-5-yl)ethyl phosphate + 4-amino-2-methyl-5-(diphosphooxymethyl)pyrimidine + 2 H(+) = thiamine phosphate + CO2 + diphosphate [RHEA:47848]
Step 1 of 1: thiamine phosphate synthase (EC 2.5.1.3). Genes: thiE_2 (CCE01nite_21600, A0A4Y3KUT1)
  2-[(2R,5Z)-2-carboxy-4-methylthiazol-5(2H)-ylidene]ethyl phosphate + 4-amino-2-methyl-5-(diphosphooxymethyl)pyrimidine + 2 H(+) = thiamine phosphate + CO2 + diphosphate [RHEA:47844]
  2-(2-carboxy-4-methylthiazol-5-yl)ethyl phosphate + 4-amino-2-methyl-5-(diphosphooxymethyl)pyrimidine + 2 H(+) = thiamine phosphate + CO2 + diphosphate [RHEA:47848]
  4-methyl-5-(2-phosphooxyethyl)-thiazole + 4-amino-2-methyl-5-(diphosphooxymethyl)pyrimidine + H(+) = thiamine phosphate + diphosphate [RHEA:22328]

Sub-pathway: thiamine diphosphate from thiamine phosphate
Step 1 of 1: thiamine-phosphate kinase (EC 2.7.4.16). Genes: thiL (CCE01nite_33220, A0A4Y3KZ25)
  thiamine phosphate + ATP = thiamine diphosphate + ADP [RHEA:15913]

Not placed at a step:
Member: thiazole synthase (EC 2.8.1.10). Genes: thiG (CCE01nite_01680, A0A4Y3KP63)
  [ThiS sulfur-carrier protein]-C-terminal-Gly-aminoethanethioate + 2-iminoacetate + 1-deoxy-D-xylulose 5-phosphate = [ThiS sulfur-carrier protein]-C-terminal Gly-Gly + 2-[(2R,5Z)-2-carboxy-4-methylthiazol-5(2H)-ylidene]ethyl phosphate + 2 H2O + H(+) [RHEA:26297]
